Organism: Elaphomyces granulatus. Proteins placed by automatic annotation (unreviewed entries).

Sub-pathway: L-ornithine and urea from L-arginine
Step 1 of 1: arginase (EC 3.5.3.1). Genes: Egran_03999 (A0A232LW32)
  L-arginine + H2O = urea + L-ornithine [RHEA:20569]

Pathway: urea cycle (nitrogen metabolism) in Elaphomyces granulatus.
